# Peroxisome - Thiomicrorhabdus sediminis
KEGG pathway thig04146
Organism: Thiomicrorhabdus sediminis (Prokaryotes > Bacteria > other Gammaproteobacteria > Thiomicrorhabdus)
Projected from a reference pathway through KEGG orthologs, so not all of it need apply to this organism.
Class: Cellular Processes > Transport and catabolism

## Genes
  mvk (FE785_08505): mevalonate kinase [K00869; EC 2.7.1.36]
  mvk (FE785_08510): mevalonate kinase [K00869; EC 2.7.1.36]
  FE785_00355: alanine--glyoxylate aminotransferase family protein [K00830; EC 2.6.1.44, 2.6.1.45, 2.6.1.51]
  FE785_06520: NADP-dependent isocitrate dehydrogenase [K00031; EC 1.1.1.42]
  FE785_01230: superoxide dismutase [K04564; EC 1.15.1.1]
